Sulfur metabolism in Paraoerskovia marina DSM 21750
Subsystem of EMBL GEMs Paraoerskovia marina DSM 21750, a genome-scale metabolic model of Paraoerskovia marina DSM 21750. It holds 6 reactions and 3 genes.
The model file names no subsystems; reactions are grouped by the subsystem or pathway that their identifiers have in BiGG, VMH, KEGG or MetaCyc, so a group may be only a fragment of its pathway.

reaction | equation | compartment | EC | gene rule | PMID
FMNH2 dependent monooxygenase | Reduced FMN + O2 + Taurine => Aminoacetaldehyde + FMN + H+ + H2O + Sulfite | cytosol | - | - | -
Aminoacetaldehyde oxidation | Aminoacetaldehyde + H2O + Nicotinamide adenine dinucleotide => Glycine + 2 H+ + Nicotinamide adenine dinucleotide - reduced | cytosol | - | WP_029251872.1 | -
Sulfite reductase (NADPH2) | 5 H+ + 3 Nicotinamide adenine dinucleotide phosphate - reduced + Sulfite => 3 H2O + Hydrogen sulfide + 3 Nicotinamide adenine dinucleotide phosphate | cytosol | 1.8.1.2 | - | -
MSHAMID | H2O + Bimane conjugated mycothiol (mtb) => 1D-myo-inositol 2-deoxy-D-glucopyranoside + Acetyl-cystine-bimane | cytosol | - | WP_043109904.1 | -
Mycothiol synthase | Acetyl-CoA + Cys-1D-myo-inositol 2-deoxy-D-glucopyranoside => Coenzyme A + Mycothiol (reduced) | cytosol | - | WP_029251981.1 | -
PAPSSH | H2O + 3'-Phosphoadenylyl sulfate => 2 H+ + Adenosine 3',5'-bisphosphate + Sulfate | cytosol | 3.6.2.2 | - | -

Genes: WP_029251872.1, WP_043109904.1, WP_029251981.1